Organism: Physcomitrium patens
Source: MapMan bin assignment (PLAZA 5.0)

Genes assigned to this bin (2):
- LOC112284639 (RNA-binding protein Y14)
- LOC112288278 (RNA-binding protein Y14A)

MapMan bin: Protein biosynthesis > mRNA quality control > Exon Junction complex (EJC) > core components > component Y14
Identifier: 17.3.1.1.3
Parent bin: Protein biosynthesis > mRNA quality control > Exon Junction complex (EJC) > core components
